# Peroxisome - Candidatus Nitrotoga sp. AM1P
KEGG pathway nim04146
Organism: Candidatus Nitrotoga sp. AM1P (Prokaryotes > Bacteria > Betaproteobacteria > Nitrotoga)
Projected from a reference pathway through KEGG orthologs, so not all of it need apply to this organism.
Class: Cellular Processes > Transport and catabolism

Peroxisomes are essential organelles that play a key role in redox signalling and lipid homeostasis. They contribute to many crucial metabolic processes such as fatty acid oxidation, biosynthesis of ether lipids and free radical detoxification. The biogenesis of peroxisomes starts with the early peroxins PEX3, PEX16 and PEX19 and proceeds via several steps. The import of membrane proteins into peroxisomes needs PEX19 for recognition, targeting and insertion via docking at PEX3. Matrix proteins in the cytosol are recognized by peroxisomal targeting signals (PTS) and transported to the docking complex at the peroxisomal membrane. Peroxisomes' deficiencies lead to severe and often fatal inherited peroxisomal disorders (PD). PDs are usually classified in two groups. The first group is disorders of peroxisome biogenesis which include Zellweger syndrome, and the second group is single peroxisomal enzyme deficiencies.

## Genes
W01_02030: AMP-dependent synthetase [K01897; EC 6.2.1.3]
agxT (W01_13740): serine--pyruvate aminotransferase [K00830; EC 2.6.1.44, 2.6.1.45, 2.6.1.51]
icd (W01_26200): isocitrate dehydrogenase [K00031; EC 1.1.1.42]
katA (W01_22420): catalase [K03781; EC 1.11.1.6]
W01_17730: superoxide dismutase, Cu-Zn [K04565; EC 1.15.1.1]
sodB (W01_02880): superoxide dismutase, Fe [K04564; EC 1.15.1.1]
